MapMan bin: Solute transport > carrier-mediated transport > TOC superfamily > transport protein (NiCoT)
Species: Glycine max
Database: MapMan bin assignment (MapMan store resource 533)
Identifier: 24.2.6.3
Parent bin: Solute transport > carrier-mediated transport > TOC superfamily

Genes assigned to this bin (4):
- LOC100788216 (uncharacterized LOC100788216)
- LOC100799220 (uncharacterized LOC100799220)
- LOC100812030 (uncharacterized LOC100812030)
- LOC100818218 (urease accessory protein ureH-like)
